Steroid degradation in Hydra magnipapillata
Subsystem of Path2Models BMID000000142018, a genome-scale metabolic model of Hydra magnipapillata. It holds 2 reactions and 1 gene.
The model assigns no subsystems; reactions are grouped by the KEGG pathway of their KEGG reaction, so a group may be only a fragment of its pathway. Arrows are two-way because the pipeline did not curate directions.

reaction | equation | compartment | EC | gene rule | PMID
Testosterone:NAD+ 17-oxidoreductase | H(+) + NADH(2-) + androstenedione ⇌ testosterone + NAD(+) | intracellular | 1.1.1.239, 1.1.1.51, 1.1.1.62, 1.1.1.63 | 100207053 | -
Testosterone:NADP+ 17-oxidoreductase | H(+) + androstenedione + NADPH ⇌ testosterone + NADP(+) | intracellular | 1.1.1.239, 1.1.1.51, 1.1.1.62, 1.1.1.63, 1.1.1.64 | 100207053 | -